# RNA degradation - Hominenteromicrobium mulieris
KEGG pathway hmb03018
Organism: Hominenteromicrobium mulieris (Prokaryotes > Bacteria > Clostridia > Hominenteromicrobium)
Genes are placed on KEGG's reference pathway by orthology. The organism may not use every step.
Only part of this genome's gene assignments is listed here.
Class: Genetic Information Processing > Folding, sorting and degradation

The correct processing, quality control and turnover of cellular RNA molecules are critical to many aspects in the expression of genetic information. In eukaryotes, two major pathways of mRNA decay exist and both pathways are initiated by poly(A) shortening of the mRNA. In the 5' to 3' pathway, this is followed by decapping which then permits the 5' to 3' exonucleolytic degradation of transcripts. In the 3' to 5' pathway, the exosome, a large multisubunit complex, plays a key role. The exosome exists in archaeal cells, too. In bacteria, endoribonuclease E, a key enzyme involved in RNA decay and processing, organizes a protein complex called degradosome. RNase E or R interacts with the phosphate-dependent exoribonuclease polynucleotide phosphorylase, DEAD-box helicases, and additional factors in the RNA-degrading complex.

Genes
- pfkA (ACI0CA_06045): 6-phosphofructokinase 1 [K00850; EC 2.7.1.11]
- eno (ACI0CA_03555): enolase 1/2/3 [K01689; EC 4.2.1.11]
- recQ (ACI0CA_12930): ATP-dependent DNA helicase RecQ [K03654; EC 5.6.2.4]
- dnaK (ACI0CA_11240): molecular chaperone DnaK [K04043]
- groL (ACI0CA_13375): chaperonin GroEL [K04077; EC 5.6.1.7]
- rnr (ACI0CA_03640): ribonuclease R [K12573; EC 3.1.13.1]
- rny (ACI0CA_12800): ribonucrease Y [K18682; EC 3.1.-.-]
